Arginine biosynthesis in Neorickettsia sennetsu Miyayama

Genome GCF_000013165.1 (Alphaproteobacteria); 4 of 12 orthologous groups present.

- ArgA, N-acetylglutamate synthase (COG1246; EC 2.3.1.1): NSE_RS02660 (WP_081430825.1, 254 aa)
- ArgD, Acetylornithine aminotransferase (COG4992; EC 2.6.1.11;EC 2.6.1.17): NSE_RS03465 (WP_011452223.1, 389 aa)
- CarA, Carbamoylphosphate synthase small subunit (COG0505; EC 6.3.5.5): NSE_RS02035 (WP_049821603.1, 369 aa)
- CarB, Carbamoylphosphate synthase large subunit (COG0458; EC 6.3.5.5): NSE_RS00880 (WP_011451623.1, 1073 aa)
Not found in this genome: ArgJ (COG1364), ArgB (COG0548), ArgC (COG0002), ArgD (COG0160), ArgE (COG0624), ArgF (COG0078), ArgG (COG0137), ArgH (COG0165)
